Gluconeogenesis in Pontibacter oryzae

Class: Carbohydrate biosynthesis. Proteins placed by automatic annotation (unreviewed entries).

Member: pyruvate, water dikinase (EC 2.7.9.2). Genes: D1627_07785 (A0A399SFC0)
  pyruvate + ATP + H2O = phosphoenolpyruvate + AMP + phosphate + 2 H(+) [RHEA:11364]
Member: glucose-6-phosphate isomerase (EC 5.3.1.9). Genes: pgi (D1627_07790, A0A399SGF4)
  alpha-D-glucose 6-phosphate = beta-D-fructose 6-phosphate [RHEA:11816]
Member: triose-phosphate isomerase (EC 5.3.1.1). Genes: tpiA (D1627_08860, A0A399S491)
  D-glyceraldehyde 3-phosphate = dihydroxyacetone phosphate [RHEA:18585]
Member: phosphoenolpyruvate carboxykinase (ATP) (EC 4.1.1.49). Genes: pckA (D1627_06015, A0A399SIM8)
  oxaloacetate + ATP = phosphoenolpyruvate + ADP + CO2 [RHEA:18617]
Member: pyruvate carboxylase (EC 6.4.1.1). Genes: D1627_08385 (A0A399SJD3)
  hydrogencarbonate + pyruvate + ATP = oxaloacetate + ADP + phosphate + H(+) [RHEA:20844]
